# Purine metabolism - Bubalus bubalis (water buffalo)
KEGG pathway bbub00230
Organism: Bubalus bubalis (water buffalo) (Eukaryotes > Animals > Mammals > Artiodactyla)
Derived from the reference map by orthology, which does not show that the pathway is active here.
Class: Metabolism > Nucleotide metabolism

De novo purine biosynthesis, PRPP + glutamine => IMP (module M00048, complete in this genome)
1) 5-Phospho-alpha-D-ribose 1-diphosphate + L-Glutamine => 5-Phosphoribosylamine. 5-Phosphoribosylamine + Diphosphate + L-Glutamate <=> L-Glutamine + 5-Phospho-alpha-D-ribose 1-diphosphate + H2O (R01072, EC 2.4.2.14). Catalysed by amidophosphoribosyltransferase: PPAT (102394145).
2) 5-Phosphoribosylamine => 5'-Phosphoribosylglycinamide. ATP + 5-Phosphoribosylamine + Glycine <=> ADP + Orthophosphate + 5'-Phosphoribosylglycinamide (R04144, EC 6.3.4.13). Catalysed by phosphoribosylamine--glycine ligase / phosphoribosylglycinamide formyltransferase / phosphoribosylformylglycinamidine cyclo-ligase: GART (102392383).
3) 5'-Phosphoribosylglycinamide => 5'-Phosphoribosyl-N-formylglycinamide. 10-Formyltetrahydrofolate + 5'-Phosphoribosylglycinamide <=> Tetrahydrofolate + 5'-Phosphoribosyl-N-formylglycinamide (R04325, EC 2.1.2.2). Catalysed by phosphoribosylamine--glycine ligase / phosphoribosylglycinamide formyltransferase / phosphoribosylformylglycinamidine cyclo-ligase: GART.
4) 5'-Phosphoribosyl-N-formylglycinamide => 2-(Formamido)-N1-(5'-phosphoribosyl)acetamidine. ATP + 5'-Phosphoribosyl-N-formylglycinamide + L-Glutamine + H2O <=> ADP + Orthophosphate + 2-(Formamido)-N1-(5'-phosphoribosyl)acetamidine + L-Glutamate (R04463, EC 6.3.5.3). Catalysed by phosphoribosylformylglycinamidine synthase: PFAS (102411755).
5) 2-(Formamido)-N1-(5'-phosphoribosyl)acetamidine => Aminoimidazole ribotide. ATP + 2-(Formamido)-N1-(5'-phosphoribosyl)acetamidine <=> ADP + Orthophosphate + Aminoimidazole ribotide (R04208, EC 6.3.3.1). Catalysed by phosphoribosylamine--glycine ligase / phosphoribosylglycinamide formyltransferase / phosphoribosylformylglycinamidine cyclo-ligase: GART.
6) Aminoimidazole ribotide => 5-Carboxyamino-1-(5-phospho-D-ribosyl)imidazole. Reaction R07404. No gene is listed for this step.
7) 5-Carboxyamino-1-(5-phospho-D-ribosyl)imidazole <=> 1-(5-Phospho-D-ribosyl)-5-amino-4-imidazolecarboxylate. Reaction R07405. No gene is listed for this step.
  Alternative to steps 6-7: Aminoimidazole ribotide <=> 1-(5-Phospho-D-ribosyl)-5-amino-4-imidazolecarboxylate. 1-(5-Phospho-D-ribosyl)-5-amino-4-imidazolecarboxylate <=> Aminoimidazole ribotide + CO2 (R04209, EC 4.1.1.21). Catalysed by phosphoribosylaminoimidazole carboxylase / phosphoribosylaminoimidazole-succinocarboxamide synthase: PAICS (102392736).
8) 1-(5-Phospho-D-ribosyl)-5-amino-4-imidazolecarboxylate <=> 1-(5'-Phosphoribosyl)-5-amino-4-(N-succinocarboxamide)-imidazole. ATP + 1-(5-Phospho-D-ribosyl)-5-amino-4-imidazolecarboxylate + L-Aspartate <=> ADP + Orthophosphate + 1-(5'-Phosphoribosyl)-5-amino-4-(N-succinocarboxamide)-imidazole (R04591, EC 6.3.2.6). Catalysed by phosphoribosylaminoimidazole carboxylase / phosphoribosylaminoimidazole-succinocarboxamide synthase: PAICS.
9) 1-(5'-Phosphoribosyl)-5-amino-4-(N-succinocarboxamide)-imidazole <=> 1-(5'-Phosphoribosyl)-5-amino-4-imidazolecarboxamide. 1-(5'-Phosphoribosyl)-5-amino-4-(N-succinocarboxamide)-imidazole <=> Fumarate + 1-(5'-Phosphoribosyl)-5-amino-4-imidazolecarboxamide (R04559, EC 4.3.2.2). Catalysed by adenylosuccinate lyase: 102389658, ADSL (102390488).
10) 1-(5'-Phosphoribosyl)-5-amino-4-imidazolecarboxamide => 1-(5'-Phosphoribosyl)-5-formamido-4-imidazolecarboxamide. 10-Formyltetrahydrofolate + 1-(5'-Phosphoribosyl)-5-amino-4-imidazolecarboxamide <=> Tetrahydrofolate + 1-(5'-Phosphoribosyl)-5-formamido-4-imidazolecarboxamide (R04560, EC 2.1.2.3). Catalysed by phosphoribosylaminoimidazolecarboxamide formyltransferase / IMP cyclohydrolase: ATIC (102410931).
11) 1-(5'-Phosphoribosyl)-5-formamido-4-imidazolecarboxamide <=> IMP. IMP + H2O <=> 1-(5'-Phosphoribosyl)-5-formamido-4-imidazolecarboxamide (R01127, EC 3.5.4.10). Catalysed by phosphoribosylaminoimidazolecarboxamide formyltransferase / IMP cyclohydrolase: ATIC.

Adenine ribonucleotide degradation, AMP => Urate (module M00958, complete in this genome)
1) AMP => IMP. AMP + H2O <=> IMP + Ammonia (R00181, EC 3.5.4.6). Catalysed by AMP deaminase: AMPD1 (102400032), AMPD3 (102403612), AMPD2 (102409922).
2) IMP => Inosine. IMP + H2O <=> Inosine + Orthophosphate (R01126, EC 3.1.3.5). Catalysed by 5'-nucleotidase: NT5C (102392128), NT5M (102392352), NT5C1A (102393263), NT5C2 (102395469), NT5DC4 (102395951), 102406031; 5'-nucleotidase: NT5E (102396569).
3) From the substrate of step 1: AMP => Adenosine. AMP + H2O <=> Adenosine + Orthophosphate (R00183, EC 3.1.3.5). Catalysed by 5'-nucleotidase: NT5C, NT5M, NT5C1A, NT5C2, NT5DC4, 102406031; 5'-nucleotidase: NT5E.
4) Adenosine => Inosine. Adenosine + H2O <=> Inosine + Ammonia (R01560, EC 3.5.4.4). Catalysed by adenosine deaminase: ADA (102389343); purine-nucleoside/S-methyl-5'-thioadenosine phosphorylase / adenosine deaminase: LACC1 (102392932); adenosine deaminase CECR1: ADA2 (102402418).
5) Inosine <=> Hypoxanthine. Inosine + Orthophosphate <=> Hypoxanthine + alpha-D-Ribose 1-phosphate (R01863, EC 2.4.2.1). Catalysed by purine-nucleoside phosphorylase: PNP (102416061); purine-nucleoside/S-methyl-5'-thioadenosine phosphorylase / adenosine deaminase: LACC1.
6) Hypoxanthine => Xanthine. Hypoxanthine + NAD+ + H2O <=> Xanthine + NADH + H+ (R01768, EC 1.17.1.4). Catalysed by xanthine dehydrogenase/oxidase: XDH (102406968). Alternatively: Hypoxanthine + Oxygen + H2O <=> Xanthine + Hydrogen peroxide (R01769, EC 1.17.3.2). Catalysed by xanthine dehydrogenase/oxidase: XDH.
7) Xanthine => Urate. Xanthine + NAD+ + H2O <=> Urate + NADH + H+ (R02103, EC 1.17.1.4). Catalysed by xanthine dehydrogenase/oxidase: XDH. Alternatively: Xanthine + H2O + Oxygen <=> Urate + Hydrogen peroxide (R02107, EC 1.17.3.2). Catalysed by xanthine dehydrogenase/oxidase: XDH.

Adenine ribonucleotide biosynthesis, IMP => ADP,ATP (module M00049, complete in this genome)
1) IMP => N6-(1,2-Dicarboxyethyl)-AMP. GTP + IMP + L-Aspartate <=> GDP + Orthophosphate + N6-(1,2-Dicarboxyethyl)-AMP (R01135, EC 6.3.4.4). Catalysed by adenylosuccinate synthase: ADSS2 (102389375), ADSS1 (102399040).
2) N6-(1,2-Dicarboxyethyl)-AMP => AMP. N6-(1,2-Dicarboxyethyl)-AMP <=> Fumarate + AMP (R01083, EC 4.3.2.2). Catalysed by adenylosuccinate lyase: 102389658, ADSL.
3) AMP <=> ADP. ATP + AMP <=> 2 ADP (R00127, EC 2.7.4.3). Catalysed by adenylate kinase: AK2 (102390627), AK7 (102392306), AK8 (102399147), AK1 (102400185), AK4 (102404311), AK5 (102405021), 102411799; adenylate kinase: AK6 (102410165); adenylate/nucleoside-diphosphate kinase: AK9 (102390291). Alternatively: Nucleoside triphosphate + AMP <=> NDP + ADP (R00333, EC 2.7.4.10). Catalysed by nucleoside-triphosphate--adenylate kinase: AK3 (102410886).
4) ADP <=> ATP. ATP + NDP <=> ADP + Nucleoside triphosphate (R00331, EC 2.7.4.6). Catalysed by nucleoside-diphosphate kinase: NME4 (102393234), NME7 (102397185), NME3 (102399657), NME6 (102410982), 102415514, 102416288; adenylate/nucleoside-diphosphate kinase: AK9.

Guanine ribonucleotide degradation, GMP => Urate (module M00959, complete in this genome)
1) GMP => Guanosine. GMP + H2O <=> Guanosine + Orthophosphate (R01227, EC 3.1.3.5). Catalysed by 5'-nucleotidase: NT5C, NT5M, NT5C1A, NT5C2, NT5DC4, 102406031; 5'-nucleotidase: NT5E.
2) Guanosine <=> Guanine. Guanosine + Orthophosphate <=> Guanine + alpha-D-Ribose 1-phosphate (R02147, EC 2.4.2.1). Catalysed by purine-nucleoside phosphorylase: PNP; purine-nucleoside/S-methyl-5'-thioadenosine phosphorylase / adenosine deaminase: LACC1.
3) Guanine => Xanthine. Guanine + H2O <=> Xanthine + Ammonia (R01676, EC 3.5.4.3). Catalysed by guanine deaminase: GDA (102396039).
4) Xanthine => Urate. Reaction R02103 (XDH), as in step 7 of module M00958. Alternatively: Reaction R02107 (XDH), as in step 7 of module M00958.

Deoxyribonucleotide biosynthesis, ADP/GDP/CDP/UDP => dATP/dGTP/dCTP/dUTP (module M00053, complete in this genome)
1) ADP => dADP. dADP + Thioredoxin disulfide + H2O <=> Thioredoxin + ADP (R02017, EC 1.17.4.1). Catalysed by ribonucleoside-diphosphate reductase subunit M1: RRM1 (102401333); ribonucleoside-diphosphate reductase subunit M2: RRM2B (102389583), RRM2 (102389951), 102410819.
2) dADP <=> dATP. ATP + dADP <=> ADP + dATP (R01137, EC 2.7.4.6). Catalysed by nucleoside-diphosphate kinase: NME4, NME7, NME3, NME6, 102415514, 102416288; adenylate/nucleoside-diphosphate kinase: AK9.
3) New starting compound: GDP => dGDP. dGDP + Thioredoxin disulfide + H2O <=> GDP + Thioredoxin (R02019, EC 1.17.4.1). Catalysed by ribonucleoside-diphosphate reductase subunit M1: RRM1; ribonucleoside-diphosphate reductase subunit M2: RRM2B, RRM2, 102410819.
4) dGDP <=> dGTP. ATP + dGDP <=> ADP + dGTP (R01857, EC 2.7.4.6). Catalysed by nucleoside-diphosphate kinase: NME4, NME7, NME3, NME6, 102415514, 102416288; adenylate/nucleoside-diphosphate kinase: AK9.
5) New starting compound: CDP => dCDP. dCDP + Thioredoxin disulfide + H2O <=> Thioredoxin + CDP (R02024, EC 1.17.4.1). Catalysed by ribonucleoside-diphosphate reductase subunit M1: RRM1; ribonucleoside-diphosphate reductase subunit M2: RRM2B, RRM2, 102410819.
6) dCDP => dCTP. ATP + dCDP <=> ADP + dCTP (R02326, EC 2.7.4.6). Catalysed by nucleoside-diphosphate kinase: NME4, NME7, NME3, NME6, 102415514, 102416288; adenylate/nucleoside-diphosphate kinase: AK9.
7) New starting compound: UDP => dUDP. dUDP + Thioredoxin disulfide + H2O <=> Thioredoxin + UDP (R02018, EC 1.17.4.1). Catalysed by ribonucleoside-diphosphate reductase subunit M1: RRM1; ribonucleoside-diphosphate reductase subunit M2: RRM2B, RRM2, 102410819.
8) dUDP => dUTP. ATP + dUDP <=> ADP + dUTP (R02331, EC 2.7.4.6). Catalysed by nucleoside-diphosphate kinase: NME4, NME7, NME3, NME6, 102415514, 102416288; adenylate/nucleoside-diphosphate kinase: AK9.

Purine degradation, xanthine => urea (module M00546, partly present)
1) Xanthine => Urate. Reaction R02103 (XDH), as in step 7 of module M00958. Alternatively: Reaction R02107 (XDH), as in step 7 of module M00958.
2) Urate => 5-Hydroxyisourate. Urate + Oxygen + H2O <=> 5-Hydroxyisourate + Hydrogen peroxide (R02106, EC 1.7.3.3). Catalysed by urate oxidase: 102411007.
3) 5-Hydroxyisourate => 5-Hydroxy-2-oxo-4-ureido-2,5-dihydro-1H-imidazole-5-carboxylate. 5-Hydroxyisourate + H2O <=> 5-Hydroxy-2-oxo-4-ureido-2,5-dihydro-1H-imidazole-5-carboxylate (R06601, EC 3.5.2.17). Catalysed by 5-hydroxyisourate hydrolase: 102400019, 102408893.
4) 5-Hydroxy-2-oxo-4-ureido-2,5-dihydro-1H-imidazole-5-carboxylate => (S)-Allantoin. 5-Hydroxy-2-oxo-4-ureido-2,5-dihydro-1H-imidazole-5-carboxylate <=> (S)-Allantoin + CO2 (R06604, EC 4.1.1.97). Catalysed by 2-oxo-4-hydroxy-4-carboxy-5-ureidoimidazoline decarboxylase: URAD (102401555).
5) (S)-Allantoin <=> Allantoate. Reaction R02425. No gene is listed for this step.
6) Allantoate <=> Urea. Allantoate + H2O <=> (S)-Ureidoglycolate + Urea (R02422, EC 3.5.3.4). Catalysed by allantoicase: ALLC (102404739).

Guanine ribonucleotide biosynthesis, IMP => GDP,GTP (module M00050, partly present)
1) IMP => Xanthosine 5'-phosphate. IMP + NAD+ + H2O <=> Xanthosine 5'-phosphate + NADH + H+ (R01130, EC 1.1.1.205). Catalysed by IMP dehydrogenase: IMPDH2 (102395817), IMPDH1 (102403647).
2) Xanthosine 5'-phosphate => GMP. ATP + Xanthosine 5'-phosphate + Ammonia <=> AMP + Diphosphate + GMP (R01230, EC 6.3.5.2). Catalysed by GMP synthase (glutamine-hydrolysing): GMPS (102396974). Alternatively: ATP + Xanthosine 5'-phosphate + L-Glutamine + H2O <=> AMP + Diphosphate + GMP + L-Glutamate (R01231, EC 6.3.5.2). Catalysed by GMP synthase (glutamine-hydrolysing): GMPS.
3) GMP <=> GDP. Reaction R00332. No gene is listed for this step.
4) GDP <=> GTP. ATP + GDP <=> ADP + GTP (R00330, EC 2.7.4.6). Catalysed by nucleoside-diphosphate kinase: NME4, NME7, NME3, NME6, 102415514, 102416288; adenylate/nucleoside-diphosphate kinase: AK9.

Further reactions
  D-Ribose 5-phosphate => 5-Phospho-alpha-D-ribose 1-diphosphate. ATP + D-Ribose 5-phosphate <=> AMP + 5-Phospho-alpha-D-ribose 1-diphosphate (R01049, EC 2.7.6.1). Catalysed by ribose-phosphate pyrophosphokinase: PRPS1 (102397150), PRPS1L1 (102405479), PRPS2 (102408074).
  1-(5'-Phosphoribosyl)-5-amino-4-imidazolecarboxamide <=> 5-Amino-4-imidazolecarboxyamide. 1-(5'-Phosphoribosyl)-5-amino-4-imidazolecarboxamide + Diphosphate <=> 5-Amino-4-imidazolecarboxyamide + 5-Phospho-alpha-D-ribose 1-diphosphate (R04378, EC 2.4.2.7). Catalysed by adenine phosphoribosyltransferase: APRT (102409419).
  Hypoxanthine => IMP. IMP + Diphosphate <=> Hypoxanthine + 5-Phospho-alpha-D-ribose 1-diphosphate (R01132, EC 2.4.2.8). Catalysed by hypoxanthine phosphoribosyltransferase: HPRT1 (102399649), 123465910.
  Adenine <=> Deoxyadenosine. Deoxyadenosine + Orthophosphate <=> Adenine + 2-Deoxy-D-ribose 1-phosphate (R02557, EC 2.4.2.1). Catalysed by purine-nucleoside phosphorylase: PNP.
  Deoxyadenosine => dAMP. ATP + Deoxyadenosine <=> ADP + dAMP (R02089, EC 2.7.1.76). Catalysed by deoxycitidine/deoxyadenosine/deoxyguanosine kinase: DCK (102404885).
  dAMP <=> dADP. ATP + dAMP <=> ADP + dADP (R01547, EC 2.7.4.3). Catalysed by adenylate kinase: AK2, AK7, AK8, AK1, AK4, AK5, 102411799; adenylate kinase: AK6; adenylate/nucleoside-diphosphate kinase: AK9.
  dAMP <=> Deoxyadenosine. dAMP + H2O <=> Deoxyadenosine + Orthophosphate (R02088, EC 3.1.3.5, 3.1.3.89). Catalysed by 5'-nucleotidase: NT5C, NT5M, NT5C1A, NT5C2, NT5DC4, 102406031; 5'-deoxynucleotidase: HDDC2 (102405128); 5'-nucleotidase: NT5E.
  Deoxyadenosine => Deoxyinosine. Deoxyadenosine + H2O <=> Deoxyinosine + Ammonia (R02556, EC 3.5.4.4). Catalysed by adenosine deaminase: ADA; adenosine deaminase CECR1: ADA2.
  Deoxyinosine <=> Hypoxanthine. Deoxyinosine + Orthophosphate <=> Hypoxanthine + 2-Deoxy-D-ribose 1-phosphate (R02748, EC 2.4.2.1). Catalysed by purine-nucleoside phosphorylase: PNP.
  Adenine => 8-Hydroxyadenine. Adenine + NAD+ + H2O <=> 8-Hydroxyadenine + NADH + H+ (R12987, EC 1.17.1.4). Catalysed by xanthine dehydrogenase/oxidase: XDH.
  8-Hydroxyadenine => 2,8-Dihydroxyadenine. 8-Hydroxyadenine + NAD+ + H2O <=> 2,8-Dihydroxyadenine + NADH + H+ (R12988, EC 1.17.1.4). Catalysed by xanthine dehydrogenase/oxidase: XDH.
  8-Hydroxyadenine => 2,8-Dihydroxyadenine. 8-Hydroxyadenine + H2O + Oxygen <=> 2,8-Dihydroxyadenine + Hydrogen peroxide (R12990, EC 1.17.3.2). Catalysed by xanthine dehydrogenase/oxidase: XDH.
  Adenine => 8-Hydroxyadenine. Adenine + H2O + Oxygen <=> 8-Hydroxyadenine + Hydrogen peroxide (R12989, EC 1.17.3.2). Catalysed by xanthine dehydrogenase/oxidase: XDH.
  AMP <=> Adenine. AMP + Diphosphate <=> Adenine + 5-Phospho-alpha-D-ribose 1-diphosphate (R00190, EC 2.4.2.7). Catalysed by adenine phosphoribosyltransferase: APRT.
  Adenosine <=> AMP. ATP + Adenosine <=> ADP + AMP (R00185, EC 2.7.1.20). Catalysed by adenosine kinase: 102390640, ADK (102398679).
  Adenosine <=> Adenine. Adenosine + Orthophosphate <=> Adenine + alpha-D-Ribose 1-phosphate (R01561, EC 2.4.2.1). Catalysed by purine-nucleoside phosphorylase: PNP; purine-nucleoside/S-methyl-5'-thioadenosine phosphorylase / adenosine deaminase: LACC1.
  Xanthine => Xanthosine 5'-phosphate. Xanthosine 5'-phosphate + Diphosphate <=> Xanthine + 5-Phospho-alpha-D-ribose 1-diphosphate (R02142, EC 2.4.2.8). Catalysed by hypoxanthine phosphoribosyltransferase: HPRT1, 123465910.
  Xanthosine 5'-phosphate => Xanthosine. Xanthosine 5'-phosphate + H2O <=> Xanthosine + Orthophosphate (R02719, EC 3.1.3.5). Catalysed by 5'-nucleotidase: NT5C, NT5M, NT5C1A, NT5C2, NT5DC4, 102406031; 5'-nucleotidase: NT5E.
  Xanthosine <=> Xanthine. Xanthosine + Orthophosphate <=> Xanthine + alpha-D-Ribose 1-phosphate (R02297, EC 2.4.2.1). Catalysed by purine-nucleoside phosphorylase: PNP.
  ADP => AMP. ADP + H2O <=> AMP + Orthophosphate (R00122, EC 3.6.1.5). Catalysed by apyrase: ENTPD3 (102391349), ENTPD8 (102408673), ENTPD1 (102415301).
  P1,P4-Bis(5'-adenosyl)tetraphosphate => ATP. P1,P4-Bis(5'-adenosyl)tetraphosphate + H2O <=> ATP + AMP (R00184, EC 3.6.1.17). Catalysed by bis(5'-nucleosidyl)-tetraphosphatase: NUDT2 (102400876).
  ATP => ADP. ATP + H2O <=> ADP + Orthophosphate (R00086, EC 3.6.1.15, 3.6.1.5, 3.6.1.-). Catalysed by adenosinetriphosphatase: ENTPD2 (102400775); apyrase: ENTPD3, ENTPD8, ENTPD1; nucleoside-triphosphatase: NTPCR (102391073).
  ATP => AMP. ATP + H2O <=> AMP + Diphosphate (R00087, EC 3.6.1.9). Catalysed by ectonucleotide pyrophosphatase/phosphodiesterase family member 1/3: ENPP3 (102390182), ENPP1 (102416657).
  ATP => 3',5'-Cyclic AMP. ATP <=> 3',5'-Cyclic AMP + Diphosphate (R00089, EC 4.6.1.1). Catalysed by adenylate cyclase 1: ADCY1 (102415323); adenylate cyclase 2: ADCY2 (102412622); adenylate cyclase 3: ADCY3 (102407976); adenylate cyclase 4: ADCY4 (102408103); adenylate cyclase 5: ADCY5 (102405387); adenylate cyclase 6: ADCY6 (102407637); adenylate cyclase 7: ADCY7 (102410456); adenylate cyclase 8: ADCY8 (102395302); adenylate cyclase 9: ADCY9 (102404282); adenylate cyclase 10: 102399180, ADCY10 (102408159).
  3',5'-Cyclic AMP => AMP. 3',5'-Cyclic AMP + H2O <=> AMP (R00191, EC 3.1.4.17, 3.1.4.53). Catalysed by cAMP-specific phosphodiesterase 4: PDE4B (102400286), PDE4A (102403505), PDE4C (102408309), PDE4D (102410647); cGMP-inhibited 3',5'-cyclic phosphodiesterase B: PDE3B (102394766); dual 3',5'-cyclic-AMP and -GMP phosphodiesterase 11: PDE11A (102390513); calcium/calmodulin-dependent 3',5'-cyclic nucleotide phosphodiesterase: PDE1C (102398720), PDE1B (102400023), PDE1A (102409795); cGMP-dependent 3',5'-cyclic phosphodiesterase: PDE2A (102402620); high affinity cAMP-specific 3',5'-cyclic phosphodiesterase 7: PDE7A (102397140), PDE7B (102404814); high affinity cAMP-specific and IBMX-insensitive 3',5'-cyclic phosphodiesterase 8: PDE8B (102392955), PDE8A (102400234); cAMP and cAMP-inhibited cGMP 3',5'-cyclic phosphodiesterase 10: PDE10A (102409670); cGMP-inhibited 3',5'-cyclic phosphodiesterase A: PDE3A (102402855).
  GMP => IMP. IMP + Ammonia + NADP+ <=> GMP + NADPH + H+ (R01134, EC 1.7.1.7). Catalysed by GMP reductase: GMPR2 (102398193), GMPR (102405392).
  Guanine => GMP. GMP + Diphosphate <=> Guanine + 5-Phospho-alpha-D-ribose 1-diphosphate (R01229, EC 2.4.2.8). Catalysed by hypoxanthine phosphoribosyltransferase: HPRT1, 123465910.
  GDP => GMP. GDP + H2O <=> GMP + Orthophosphate (R00328, EC 3.6.1.5, 3.6.1.6). Catalysed by apyrase: ENTPD3, ENTPD8, ENTPD1; ectonucleoside triphosphate diphosphohydrolase 5/6: ENTPD6 (102404661), ENTPD5 (102407508); soluble calcium-activated nucleotidase 1: CANT1 (102401428); ectonucleoside triphosphate diphosphohydrolase 4: ENTPD4 (102398753).
  dGTP => dGMP. dGTP + H2O <=> dGMP + Diphosphate (R01855, EC 3.6.1.-). Catalysed by XTP/dITP diphosphohydrolase: ITPA (102414478).
  dGMP <=> Deoxyguanosine. dGMP + H2O <=> Deoxyguanosine + Orthophosphate (R01968, EC 3.1.3.5, 3.1.3.89). Catalysed by 5'-nucleotidase: NT5C, NT5M, NT5C1A, NT5C2, NT5DC4, 102406031; 5'-deoxynucleotidase: HDDC2; 5'-nucleotidase: NT5E.
  Deoxyguanosine <=> dGMP. ATP + Deoxyguanosine <=> ADP + dGMP (R01967, EC 2.7.1.113). Catalysed by deoxycitidine/deoxyadenosine/deoxyguanosine kinase: DCK.
  N6-Succino-2-amino-2'-deoxyadenylate => dZMP. N6-Succino-2-amino-2'-deoxyadenylate <=> dZMP + Fumarate (R12851, EC 4.3.2.2). Catalysed by adenylosuccinate lyase: 102389658, ADSL.
  dZDP => dZTP. dZDP + ATP <=> dZTP + ADP (R12853, EC 2.7.4.6). Catalysed by nucleoside-diphosphate kinase: NME4, NME7, NME3, NME6, 102415514, 102416288.
  Deoxyguanosine <=> Guanine. Deoxyguanosine + Orthophosphate <=> Guanine + 2-Deoxy-D-ribose 1-phosphate (R01969, EC 2.4.2.1). Catalysed by purine-nucleoside phosphorylase: PNP.
  GTP => GDP. GTP + H2O <=> GDP + Orthophosphate (R00335, EC 3.6.1.5). Catalysed by apyrase: ENTPD3, ENTPD8, ENTPD1.
  GTP => GMP. GTP + H2O <=> GMP + Diphosphate (R00426, EC 3.6.1.9). Catalysed by ectonucleotide pyrophosphatase/phosphodiesterase family member 1/3: ENPP3, ENPP1.
  Guanosine 3'-diphosphate 5'-triphosphate <=> Guanosine 3',5'-bis(diphosphate). Guanosine 3'-diphosphate 5'-triphosphate + H2O <=> Guanosine 3',5'-bis(diphosphate) + Orthophosphate (R03409, EC 3.6.1.11). Catalysed by exopolyphosphatase: PRUNE1 (102410733).
  Guanosine 3',5'-bis(diphosphate) <=> GDP. Guanosine 3',5'-bis(diphosphate) + H2O <=> GDP + Diphosphate (R00336, EC 3.1.7.2). Catalysed by guanosine-3',5'-bis(diphosphate) 3'-pyrophosphohydrolase: HDDC3 (102392426).
  GTP => 3',5'-Cyclic GMP. GTP <=> 3',5'-Cyclic GMP + Diphosphate (R00434, EC 4.6.1.1, 4.6.1.2). Catalysed by adenylate cyclase 1: ADCY1; adenylate cyclase 2: ADCY2; adenylate cyclase 3: ADCY3; adenylate cyclase 4: ADCY4; adenylate cyclase 5: ADCY5; adenylate cyclase 6: ADCY6; adenylate cyclase 7: ADCY7; adenylate cyclase 8: ADCY8; adenylate cyclase 9: ADCY9; adenylate cyclase 10: 102399180, ADCY10; guanylate cyclase soluble subunit alpha: GUCY1A2 (102390736), GUCY1A1 (102394541); guanylate cyclase soluble subunit beta: GUCY1B1 (102394244), 102400461; heat-stable enterotoxin receptor: GUCY2C (102402674); guanylate cyclase 2D/E: GUCY2D (102406724), 112579622; guanylate cyclase 2F: GUCY2F (102402009); atrial natriuretic peptide receptor 1: NPR1 (102407343); atrial natriuretic peptide receptor 2: NPR2 (102398513).
  3',5'-Cyclic GMP => GMP. 3',5'-Cyclic GMP + H2O <=> GMP (R01234, EC 3.1.4.17, 3.1.4.35). Catalysed by rod cGMP-specific 3',5'-cyclic phosphodiesterase subunit alpha: PDE6A (102416471); cGMP-inhibited 3',5'-cyclic phosphodiesterase B: PDE3B; dual 3',5'-cyclic-AMP and -GMP phosphodiesterase 11: PDE11A; calcium/calmodulin-dependent 3',5'-cyclic nucleotide phosphodiesterase: PDE1C, PDE1B, PDE1A; rod cGMP-specific 3',5'-cyclic phosphodiesterase subunit beta: PDE6B (102410877); cone cGMP-specific 3',5'-cyclic phosphodiesterase subunit alpha': PDE6C (102412962); retinal rod rhodopsin-sensitive cGMP 3',5'-cyclic phosphodiesterase subunit delta: PDE6D (102397641); retinal rod rhodopsin-sensitive cGMP 3',5'-cyclic phosphodiesterase subunit gamma: PDE6G (102395994); retinal cone rhodopsin-sensitive cGMP 3',5'-cyclic phosphodiesterase subunit gamma: PDE6H (102414830); high affinity cGMP-specific 3',5'-cyclic phosphodiesterase 9: PDE9A (102395029); cGMP-specific 3',5'-cyclic phosphodiesterase: PDE5A (102415393); cGMP-dependent 3',5'-cyclic phosphodiesterase: PDE2A; cAMP and cAMP-inhibited cGMP 3',5'-cyclic phosphodiesterase 10: PDE10A; cGMP-inhibited 3',5'-cyclic phosphodiesterase A: PDE3A.
  GTP => P1,P4-Bis(5'-guanosyl) tetraphosphate. P1,P4-Bis(5'-guanosyl) tetraphosphate + H2O <=> GTP + GMP (R01232, EC 3.6.1.17). Catalysed by bis(5'-nucleosidyl)-tetraphosphatase: NUDT2.
  P1,P3-Bis(5'-adenosyl) triphosphate => ADP. P1,P3-Bis(5'-adenosyl) triphosphate + H2O <=> ADP + AMP (R00187, EC 3.6.1.29). Catalysed by bis(5'-adenosyl)-triphosphatase: FHIT (102395326); ectonucleotide pyrophosphatase/phosphodiesterase family member 4: ENPP4 (102409052).
  ITP => IDP. ITP + H2O <=> IDP + Orthophosphate (R00719, EC 3.6.1.5). Catalysed by apyrase: ENTPD3, ENTPD8, ENTPD1.
  IDP <=> ITP. ATP + IDP <=> ADP + ITP (R00722, EC 2.7.4.6). Catalysed by nucleoside-diphosphate kinase: NME4, NME7, NME3, NME6, 102415514, 102416288; adenylate/nucleoside-diphosphate kinase: AK9.
  ITP => IMP. ITP + H2O <=> IMP + Diphosphate (R00720, EC 3.6.1.66). Catalysed by XTP/dITP diphosphohydrolase: ITPA.
  IDP => IMP. IDP + H2O <=> IMP + Orthophosphate (R00961, EC 3.6.1.5, 3.6.1.6, 3.6.1.64). Catalysed by apyrase: ENTPD3, ENTPD8, ENTPD1; ectonucleoside triphosphate diphosphohydrolase 5/6: ENTPD6, ENTPD5; soluble calcium-activated nucleotidase 1: CANT1; ectonucleoside triphosphate diphosphohydrolase 4: ENTPD4; U8 snoRNA-decapping enzyme: NUDT16 (102403661).
  ADP-ribose => D-Ribose 5-phosphate. ADP-ribose + H2O <=> AMP + D-Ribose 5-phosphate (R01054, EC 3.6.1.13, 3.6.1.53). Catalysed by manganese-dependent ADP-ribose/CDP-alcohol diphosphatase: ADPRM (102391966); ADP-ribose diphosphatase / 8-oxo-dGDP phosphatase / ADP-D-ribose pyrophosphorylase: NUDT5 (102413034); ADP-ribose diphosphatase: NUDT9 (102401132).
  alpha-D-Ribose 1-phosphate <=> D-Ribose 5-phosphate (R01057, EC 5.4.2.2, 5.4.2.7). Catalysed by phosphoglucomutase: PGM1 (102413957); phosphoglucomutase / phosphopentomutase: PGM2 (102413677).
  P1,P4-Bis(5'-xanthosyl) tetraphosphate => XTP. P1,P4-Bis(5'-xanthosyl) tetraphosphate + H2O <=> XTP + Xanthosine 5'-phosphate (R02805, EC 3.6.1.17). Catalysed by bis(5'-nucleosidyl)-tetraphosphatase: NUDT2.
  XTP => Xanthosine 5'-phosphate. XTP + H2O <=> Xanthosine 5'-phosphate + Diphosphate (R02720, EC 3.6.1.66). Catalysed by XTP/dITP diphosphohydrolase: ITPA.
  dIDP <=> dITP. ATP + dIDP <=> ADP + dITP (R03530, EC 2.7.4.6). Catalysed by nucleoside-diphosphate kinase: NME4, NME7, NME3, NME6, 102415514, 102416288; adenylate/nucleoside-diphosphate kinase: AK9.
  dITP => 2'-Deoxyinosine 5'-phosphate. dITP + H2O <=> 2'-Deoxyinosine 5'-phosphate + Diphosphate (R03531, EC 3.6.1.66). Catalysed by XTP/dITP diphosphohydrolase: ITPA.
  dIDP => 2'-Deoxyinosine 5'-phosphate. dIDP + H2O <=> 2'-Deoxyinosine 5'-phosphate + Orthophosphate (R10235, EC 3.6.1.64). Catalysed by U8 snoRNA-decapping enzyme: NUDT16.
  Sulfate => Adenylyl sulfate. ATP + Sulfate <=> Diphosphate + Adenylyl sulfate (R00529, EC 2.7.7.4). Catalysed by 3'-phosphoadenosine 5'-phosphosulfate synthase: PAPSS2 (102404265), PAPSS1 (102413269).
  Adenylyl sulfate => 3'-Phosphoadenylyl sulfate. ATP + Adenylyl sulfate <=> ADP + 3'-Phosphoadenylyl sulfate (R00509, EC 2.7.1.25). Catalysed by 3'-phosphoadenosine 5'-phosphosulfate synthase: PAPSS2, PAPSS1.

Modules complete in this genome
  De novo purine biosynthesis, PRPP + glutamine => IMP (M00048)
  Adenine ribonucleotide biosynthesis, IMP => ADP,ATP (M00049)
  Deoxyribonucleotide biosynthesis, ADP/GDP/CDP/UDP => dATP/dGTP/dCTP/dUTP (M00053)
  PRPP biosynthesis, ribose-5P => PRPP (M00005)
  Guanine ribonucleotide degradation, GMP => Urate (M00959)
  Adenine ribonucleotide degradation, AMP => Urate (M00958)
